Pathway: Carbon fixation in photosynthetic organisms - Chryseobacterium cucumeris
KEGG pathway ccuc00710
Organism: Chryseobacterium cucumeris (Prokaryotes > Bacteria > Bacteroidota > Chryseobacterium)
The steps and any description are KEGG's general ones. This genome's genes are matched to them by orthology.
Only part of this genome's gene assignments is listed here.
Class: Metabolism > Energy metabolism

Reductive pentose phosphate cycle (Calvin cycle) (module M00165, partly present):
(1) CO2 + D-Ribulose 1,5-bisphosphate => 3-Phospho-D-glycerate. Reaction R00024.
(2) 3-Phospho-D-glycerate => 3-Phospho-D-glyceroyl phosphate. Reaction R01512.
(3) 3-Phospho-D-glyceroyl phosphate => D-Glyceraldehyde 3-phosphate. D-Glyceraldehyde 3-phosphate + Orthophosphate + NAD+ <=> 3-Phospho-D-glyceroyl phosphate + NADH + H+ (R01061, EC 1.2.1.12). Catalysed by glyceraldehyde 3-phosphate dehydrogenase (phosphorylating): gap (JNG87_01550).
(4) D-Glyceraldehyde 3-phosphate <=> Glycerone phosphate (R01015, EC 5.3.1.1). Catalysed by triosephosphate isomerase (TIM): JNG87_16000.
(5) D-Glyceraldehyde 3-phosphate + Glycerone phosphate => D-Fructose 1,6-bisphosphate. D-Fructose 1,6-bisphosphate <=> Glycerone phosphate + D-Glyceraldehyde 3-phosphate (R01068, EC 4.1.2.13). Catalysed by fructose-bisphosphate aldolase, class II: fbaA (JNG87_04835).
(6) D-Fructose 1,6-bisphosphate => D-Fructose 6-phosphate. D-Fructose 1,6-bisphosphate + H2O <=> D-Fructose 6-phosphate + Orthophosphate (R00762, EC 3.1.3.11). Catalysed by fructose-1,6-bisphosphatase I: fbp (JNG87_13855).
(7) D-Fructose 6-phosphate + D-Glyceraldehyde 3-phosphate => D-Erythrose 4-phosphate + D-Xylulose 5-phosphate. Reaction R01067.
(8) D-Erythrose 4-phosphate + Glycerone phosphate => Sedoheptulose 1,7-bisphosphate. Sedoheptulose 1,7-bisphosphate <=> Glycerone phosphate + D-Erythrose 4-phosphate (R01829, EC 4.1.2.13). Catalysed by fructose-bisphosphate aldolase, class II: fbaA.
(9) From the product of step 7: D-Erythrose 4-phosphate + D-Fructose 6-phosphate => Sedoheptulose 7-phosphate + D-Glyceraldehyde 3-phosphate. Sedoheptulose 7-phosphate + D-Glyceraldehyde 3-phosphate <=> D-Erythrose 4-phosphate + D-Fructose 6-phosphate (R08575, EC 2.2.1.2). Catalysed by transaldolase: fsa (JNG87_12905).
(10) From the product of step 8: Sedoheptulose 1,7-bisphosphate => Sedoheptulose 7-phosphate. Reaction R01845.
(11) Sedoheptulose 7-phosphate + D-Glyceraldehyde 3-phosphate => D-Ribose 5-phosphate + D-Xylulose 5-phosphate. Reaction R01641.
(12) D-Ribose 5-phosphate <=> D-Ribulose 5-phosphate (R01056, EC 5.3.1.6). Catalysed by ribose 5-phosphate isomerase B: rpiB (JNG87_05180).
(13) From the product of step 11: D-Xylulose 5-phosphate => D-Ribulose 5-phosphate. Reaction R01529.
(14) D-Ribulose 5-phosphate => D-Ribulose 1,5-bisphosphate. Reaction R01523.

Further reactions:
- Oxaloacetate => Phosphoenolpyruvate. ATP + Oxaloacetate <=> ADP + Phosphoenolpyruvate + CO2 (R00341, EC 4.1.1.49). Catalysed by phosphoenolpyruvate carboxykinase (ATP): pckA (JNG87_03150).
